A KEGG organism pathway
Organism: Ochrobactrum sp. MT180101 (Prokaryotes > Bacteria > Alphaproteobacteria > Ochrobactrum)
The steps and any description are KEGG's general ones. This genome's genes are matched to them by orthology.

[Reaction sequence 1]
(1) L-Aspartate => 4-Phospho-L-aspartate. ATP + L-Aspartate <=> ADP + 4-Phospho-L-aspartate (R00480, EC 2.7.2.4). Catalysed by aspartate kinase: HGK82_10910.
(2) 4-Phospho-L-aspartate => L-Aspartate 4-semialdehyde. L-Aspartate 4-semialdehyde + Orthophosphate + NADP+ <=> 4-Phospho-L-aspartate + NADPH + H+ (R02291, EC 1.2.1.11). Catalysed by aspartate-semialdehyde dehydrogenase: HGK82_18940.
(3) L-Aspartate 4-semialdehyde <=> L-Homoserine. L-Homoserine + NAD+ <=> L-Aspartate 4-semialdehyde + NADH + H+ (R01773, EC 1.1.1.3). Catalysed by homoserine dehydrogenase: HGK82_06330. Alternatively: L-Homoserine + NADP+ <=> L-Aspartate 4-semialdehyde + NADPH + H+ (R01775, EC 1.1.1.3). Catalysed by homoserine dehydrogenase: HGK82_06330.
(4) L-Homoserine => O-Phospho-L-homoserine. ATP + L-Homoserine <=> ADP + O-Phospho-L-homoserine (R01771, EC 2.7.1.39). Catalysed by homoserine kinase type II: HGK82_02225.
(5) O-Phospho-L-homoserine => L-Threonine. O-Phospho-L-homoserine + H2O <=> L-Threonine + Orthophosphate (R01466, EC 4.2.3.1). Catalysed by threonine synthase: HGK82_02265.

[Reaction sequence 2]
(1) Ectoine => N(alpha)-Acetyl-L-2,4-diaminobutyrate. Ectoine + H2O <=> N(alpha)-Acetyl-L-2,4-diaminobutyrate (R09800, EC 3.5.4.44). Catalysed by ectoine hydrolase: doeA (HGK82_19825).
(2) N(alpha)-Acetyl-L-2,4-diaminobutyrate => L-2,4-Diaminobutanoate. N(alpha)-Acetyl-L-2,4-diaminobutyrate + H2O <=> L-2,4-Diaminobutanoate + Acetate (R09801, EC 3.5.1.125). Catalysed by N2-acetyl-L-2,4-diaminobutanoate deacetylase: doeB (HGK82_19820).
(3) L-2,4-Diaminobutanoate => L-Aspartate 4-semialdehyde. L-Glutamate + L-Aspartate 4-semialdehyde <=> 2-Oxoglutarate + L-2,4-Diaminobutanoate (R06977, EC 2.6.1.76). Catalysed by L-2,4-diaminobutyrate transaminase: HGK82_19850.
(4) L-Aspartate 4-semialdehyde => L-Aspartate. L-Aspartate 4-semialdehyde + NAD+ + H2O <=> L-Aspartate + NADH + H+ (R09805, EC 1.2.1.-). Catalysed by aspartate-semialdehyde dehydrogenase: HGK82_19845.

[Reaction sequence 3]
(1) 3-Phospho-D-glycerate <=> 3-Phosphonooxypyruvate. 3-Phospho-D-glycerate + NAD+ <=> 3-Phosphonooxypyruvate + NADH + H+ (R01513, EC 1.1.1.95). Catalysed by D-3-phosphoglycerate dehydrogenase / 2-oxoglutarate reductase: HGK82_09965, serA (HGK82_18645).
(2) 3-Phosphonooxypyruvate <=> O-Phospho-L-serine. O-Phospho-L-serine + 2-Oxoglutarate <=> 3-Phosphonooxypyruvate + L-Glutamate (R04173, EC 2.6.1.52). Catalysed by phosphoserine aminotransferase: HGK82_09970.
(3) O-Phospho-L-serine => L-Serine. O-Phospho-L-serine + H2O <=> L-Serine + Orthophosphate (R00582, EC 3.1.3.3). Catalysed by phosphoserine phosphatase: serB (HGK82_07385).

[Reaction sequence 4]
(1) Choline => Betaine aldehyde. Choline + Acceptor <=> Betaine aldehyde + Reduced acceptor (R01025, EC 1.1.99.1). Catalysed by choline dehydrogenase: betA (HGK82_02555).
(2) Betaine aldehyde => Betaine. Betaine aldehyde + NAD+ + H2O <=> Betaine + NADH + 2 H+ (R02565, EC 1.2.1.8). Catalysed by betaine-aldehyde dehydrogenase: betB (HGK82_02550). Alternatively: Betaine aldehyde + NADP+ + H2O <=> Betaine + NADPH + 2 H+ (R02566, EC 1.2.1.8). Catalysed by betaine-aldehyde dehydrogenase: betB.

[Reaction sequence 5]
(1) Glycine + Lipoylprotein <=> [Protein]-S8-aminomethyldihydrolipoyllysine + CO2 (R03425, EC 1.4.4.2). Catalysed by glycine cleavage system P protein (glycine dehydrogenase): gcvP (HGK82_21770).
(2) [Protein]-S8-aminomethyldihydrolipoyllysine + Tetrahydrofolate <=> Dihydrolipoylprotein + 5,10-Methylenetetrahydrofolate + Ammonia (R04125, EC 2.1.2.10). Catalysed by glycine cleavage system T protein (aminomethyltransferase): gcvT (HGK82_21780).
(3) Dihydrolipoylprotein => Lipoylprotein. Dihydrolipoylprotein + NAD+ <=> Lipoylprotein + NADH + H+ (R03815, EC 1.8.1.4). Catalysed by dihydrolipoyl dehydrogenase: lpdA (HGK82_05595), HGK82_11390, lpdA (HGK82_20250).
(4) From the substrate of step 2: Glycine + Tetrahydrofolate => Ammonia + 5,10-Methylenetetrahydrofolate. Glycine + Tetrahydrofolate + NAD+ <=> 5,10-Methylenetetrahydrofolate + Ammonia + CO2 + NADH + H+ (R01221, EC 1.4.1.27). Catalysed by glycine cleavage system P protein (glycine dehydrogenase): gcvP; dihydrolipoyl dehydrogenase: lpdA, HGK82_11390; glycine cleavage system T protein (aminomethyltransferase): gcvT; glycine cleavage system H protein: gcvH (HGK82_21775).

[Reaction sequence 6 (genes listed for only part of it)]
(1) Betaine => N,N-Dimethylglycine. Betaine + NADH + H+ + Oxygen <=> N,N-Dimethylglycine + NAD+ + Formaldehyde + H2O (R13016, EC 1.14.13.251). Catalysed by glycine betaine monooxygenase A: HGK82_07755; glycine betaine monooxygenase B: HGK82_07760.
(2) N,N-Dimethylglycine => Sarcosine. Reaction R01564 or R01565 or R13028. No gene is listed for this step.
(3) Sarcosine => Glycine. Sarcosine + H2O + Oxygen <=> Glycine + Formaldehyde + Hydrogen peroxide (R00610, EC 1.5.3.1). Catalysed by sarcosine oxidase, subunit alpha: HGK82_00565; sarcosine oxidase, subunit beta: HGK82_00555; sarcosine oxidase, subunit delta: HGK82_00560; sarcosine oxidase, subunit gamma: HGK82_00570. Alternatively: Sarcosine + Tetrahydrofolate + Oxygen <=> Glycine + 5,10-Methylenetetrahydrofolate + Hydrogen peroxide (R12967, EC 1.5.3.24). Catalysed by sarcosine oxidase, subunit alpha: HGK82_00565; sarcosine oxidase, subunit beta: HGK82_00555; sarcosine oxidase, subunit delta: HGK82_00560; sarcosine oxidase, subunit gamma: HGK82_00570.
(4) Glycine <=> L-Serine. 5,10-Methylenetetrahydrofolate + Glycine + H2O <=> Tetrahydrofolate + L-Serine (R00945, EC 2.1.2.1). Catalysed by glycine hydroxymethyltransferase: HGK82_03545.
(5) L-Serine => Pyruvate. L-Serine <=> Pyruvate + Ammonia (R00220, EC 4.3.1.17, 4.3.1.19). Catalysed by L-serine dehydratase: HGK82_05830; threonine dehydratase: ilvA (HGK82_05220), eutB (HGK82_19835).

[Further reactions]
- N(gamma)-Acetyldiaminobutyrate => Ectoine. N(gamma)-Acetyldiaminobutyrate <=> H2O + Ectoine (R06979, EC 4.2.1.108). Catalysed by L-ectoine synthase: HGK82_15585.
- L-Cystathionine <=> L-Cysteine. L-Cystathionine + H2O <=> L-Cysteine + Ammonia + 2-Oxobutanoate (R01001, EC 4.4.1.1). Catalysed by cystathionine gamma-lyase: HGK82_14995.
- 5-Hydroxyectoine <=> (2S,3S)-2-Acetamido-3-hydroxy-4-aminobutyrate. 5-Hydroxyectoine + H2O <=> (2S,3S)-2-Acetamido-3-hydroxy-4-aminobutyrate (R13638, EC 3.5.4.44). Catalysed by ectoine hydrolase: doeA.
- (2S,3S)-2-Acetamido-3-hydroxy-4-aminobutyrate => 4-Amino-L-allothreonine. (2S,3S)-2-Acetamido-3-hydroxy-4-aminobutyrate + H2O <=> 4-Amino-L-allothreonine + Acetate (R13639, EC 3.5.1.125). Catalysed by N2-acetyl-L-2,4-diaminobutanoate deacetylase: doeB.
- L-Threonine <=> Glycine. L-Threonine <=> Glycine + Acetaldehyde (R00751, EC 4.1.2.48). Catalysed by threonine aldolase: HGK82_14570.
- Aminoacetone => Methylglyoxal. Aminoacetone + H2O + Oxygen <=> Methylglyoxal + Ammonia + Hydrogen peroxide (R02529, EC 1.4.3.4). Catalysed by monoamine oxidase: HGK82_24620.
- Glycine => 5-Aminolevulinate. Succinyl-CoA + Glycine <=> 5-Aminolevulinate + CoA + CO2 (R00830, EC 2.3.1.37). Catalysed by 5-aminolevulinate synthase: hemA (HGK82_01335).
- Glycine <=> L-Allothreonine. L-Allothreonine <=> Glycine + Acetaldehyde (R06171, EC 4.1.2.48). Catalysed by threonine aldolase: HGK82_14570.
- L-Threonine => 2-Oxobutanoate. L-Threonine <=> 2-Oxobutanoate + Ammonia (R00996, EC 4.3.1.19). Catalysed by threonine dehydratase: ilvA, eutB.
- L-Serine <=> D-Serine (R00589, EC 5.1.1.10). Catalysed by amino-acid racemase: HGK82_02030.
- L-Serine => Phosphatidylserine. CDP-diacylglycerol + L-Serine <=> CMP + Phosphatidylserine (R01800, EC 2.7.8.8). Catalysed by CDP-diacylglycerol---serine O-phosphatidyltransferase: pssA (HGK82_02065).
- L-Serine => L-Tryptophan. L-Serine + Indoleglycerol phosphate <=> L-Tryptophan + D-Glyceraldehyde 3-phosphate + H2O (R02722, EC 4.2.1.20). Catalysed by tryptophan synthase alpha chain: HGK82_11925; tryptophan synthase beta chain: trpB (HGK82_11935).
- D-Glycerate <=> Hydroxypyruvate. D-Glycerate + NAD+ <=> Hydroxypyruvate + NADH + H+ (R01388, EC 1.1.1.81). Catalysed by glyoxylate/hydroxypyruvate reductase: HGK82_12445, HGK82_15720.
- D-Glycerate <=> Hydroxypyruvate. D-Glycerate + NADP+ <=> Hydroxypyruvate + NADPH + H+ (R01392, EC 1.1.1.79, 1.1.1.81). Catalysed by glyoxylate/hydroxypyruvate reductase: HGK82_12445, HGK82_15720.
- D-Glycerate => 2-Phospho-D-glycerate. D-Glycerate + ATP <=> 2-Phospho-D-glycerate + ADP (R08572, EC 2.7.1.165). Catalysed by glycerate 2-kinase: HGK82_01585.
- 2-Phospho-D-glycerate <=> 3-Phospho-D-glycerate (R01518, EC 5.4.2.11). Catalysed by 2,3-bisphosphoglycerate-dependent phosphoglycerate mutase: HGK82_09395.

[Compounds on the reference map, across all species]
CO2; Ammonia; Pyruvate; Glycine; Glyoxylate; L-Aspartate; L-Serine; L-Tryptophan; L-Cysteine; Tetrahydrofolate; 2-Oxobutanoate; Choline; 5,10-Methylenetetrahydrofolate; Hydroxypyruvate; L-Threonine; 3-Phospho-D-glycerate; Sarcosine; D-Glycerate; L-Homoserine; Creatine; 5-Aminolevulinate; L-Aspartate 4-semialdehyde; Methylglyoxal; Betaine aldehyde; Guanidinoacetate; 2-Phospho-D-glycerate; Betaine; D-Serine; 1,3-Diaminopropane; O-Phospho-L-serine; N,N-Dimethylglycine; O-Phospho-L-homoserine; [Protein]-S8-aminomethyldihydrolipoyllysine; Aminoacetone; Lipoylprotein; L-Cystathionine; Phosphatidylserine; Dihydrolipoylprotein; 4-Phospho-L-aspartate; (R)-1-Aminopropan-2-ol; 3-Phosphonooxypyruvate; L-2,4-Diaminobutanoate; L-2-Amino-3-oxobutanoic acid; L-Allothreonine; Ectoine; N(gamma)-Acetyldiaminobutyrate; 5-Hydroxyectoine; N(alpha)-Acetyl-L-2,4-diaminobutyrate

The pathway described above: Glycine, serine and threonine metabolism - Ochrobactrum sp. MT180101
KEGG pathway ocr00260
Class: Metabolism > Amino acid metabolism

Serine is derived from 3-phospho-D-glycerate, an intermediate of glycolysis, and glycine is derived from serine. Threonine is an essential amino acid, which animals cannot synthesize. In bacteria and plants, threonine is derived from aspartate.

[Modules complete in this genome]
- Serine biosynthesis, glycerate-3P => serine (M00020)
- Threonine biosynthesis, aspartate => homoserine => threonine (M00018)
- Betaine biosynthesis, choline => betaine (M00555)
- Glycine cleavage system (M00621)
- Ectoine degradation, ectoine => aspartate (M00919)

[Related pathways]
- Glycolysis / Gluconeogenesis; Citrate cycle (TCA cycle); Purine metabolism; Alanine, aspartate and glutamate metabolism; Cysteine and methionine metabolism; Valine, leucine and isoleucine biosynthesis; Lysine biosynthesis; Arginine and proline metabolism; Cyanoamino acid metabolism; D-Amino acid metabolism; Glycerophospholipid metabolism; Pyruvate metabolism; Glyoxylate and dicarboxylate metabolism; Propanoate metabolism; Methane metabolism; Porphyrin metabolism; Sulfur metabolism
